Pathway: Benzoate degradation - Thermococcus gammatolerans
KEGG pathway tga00362
Organism: Thermococcus gammatolerans (Prokaryotes > Archaea > Methanobacteriota > Thermococcus)
The steps and any description are KEGG's general ones. This genome's genes are matched to them by orthology.
Class: Metabolism > Xenobiotics biodegradation and metabolism

Reactions:
* Acetoacetyl-CoA => Acetyl-CoA. 2 Acetyl-CoA <=> CoA + Acetoacetyl-CoA (R00238, EC 2.3.1.9). Catalysed by acetyl-CoA C-acetyltransferase: TGAM_0460.
* Glutaconyl-1-CoA => Crotonoyl-CoA. Glutaconyl-1-CoA <=> Crotonoyl-CoA + CO2 (R03028, EC 1.3.8.6, 7.2.4.5). Catalysed by carboxybiotin decarboxylase: mmdB (TGAM_2029); glutaconyl-CoA/methylmalonyl-CoA decarboxylase subunit gamma: mmdC (TGAM_2028); glutaconyl-CoA/methylmalonyl-CoA decarboxylase subunit delta: mmdD (TGAM_2027).
